hydroxyjasmonate sulfate biosynthesis

Organism: Carica papaya
Source: PapayaCyc enzyme list, placed on PMN pathways by enzyme name (computationally predicted pathway/genome database)

Identifier: PWY-6235
Synonyms: OHJA sulfate biosynthesis; hydroxyjasmonic acid sulfate biosynthesis
Pathway class: Jasmonate Biosynthesis
Linked pathways: a jasmonate -> jasmonic acid biosynthesis; (-)-jasmonate -> jasmonic acid biosynthesis
Evidence in the reference record: experimental
References: PMID 12637544

Summary (from the reference record of this pathway):
Jasmonates are an important class of compounds, related to jasmonic acid, found in many, if not all, plant species. These compounds may participate in a number of biological processes including resistance to herbivores and some pathogens, senescence, reproductive development, and protection against ozone (reviewed in [PMID 19025383, 16807821, 17513307]). Many different jasmonate precursors and jasmonate derivatives, including trans-12-hydroxyjasmonate (12-OHJA) and a 12-hydroxyjasmonate sulfate (12-OHJA sulfate) have been identified throughout the plant kingdom [PMID 17995915]. No biological activity has been attributed to the sulfated 12-OHJA derivative. Unlike the active compound, methyl JA, a 12-hydroxyjasmonate sulfate does not inhibit germination or root elongation in tomato seedlings [PMID 17995915]. Moreover, this is not likely to be a hydrolyzable storage form of hydroxyjasmonate because the Arabidopsis genome is not predicted to encode sulfatases [PMID 12637544]. The biological relevance of 12-OHJA is more ambiguous. trans-12-hydroxyjasmonate behaves the same as a 12-hydroxyjasmonate sulfate in root growth and germination assays in tomato, suggesting that it is also biologically inactive in that species [PMID 17995915]. However, 12-OHJA can induce tuber formation in potatoes. 12-OHJA also prompts distinct sets of transcriptional changes when compared to other jasmonates in tomato [PMID 17995915]. Neither of these compounds has been functionally characterized in Arabidopsis thaliana. Two enzymes are required for this biological pathway. To date, no hydroxylase capable of catalyzing the formation of trans-12-hydroxyjasmonate or an 11-hydroxyjasmonate have been identified. But, in vitro analyses have led to the indentification of an enzyme, sulfotransferase, capable of acting on both these substrates [PMID 12637544]. As seen with other aspects of the JA biosynthetic pathway, there may be multiple levels of regulation controlling the synthesis of these compounds. For example, transcript levels of the ST2A enzyme are up-regulated by its substrate, trans-12-hydroxyjasmonate indicating a possible feed-forward loop to tightly regulate the level of free 12-OHJA in Arabidopsis thaliana [PMID 12637544].

Steps:
1. a jasmonate + dioxygen + NADPH + H+ => tuberonic acid + NADP+ + H2O (EC 1.14.13.dl; RXN-10450)
   no enzyme is linked to this step in the database
2. tuberonic acid + 3'-phosphoadenylyl-sulfate => adenosine 3',5'-bisphosphate + a 12-hydroxyjasmonate sulfate + H+ (EC 2.8.2; RXN-10451)
   enzyme: 12-hydroxyjasmonate sulfotransferase, encoded by EVM.TU.SUPERCONTIG_266.1

Genes (1): EVM.TU.SUPERCONTIG_266.1
